Pathway: Sulfoquinovose metabolism - Gymnodinialimonas ceratoperidinii
KEGG pathway gce00566
Organism: Gymnodinialimonas ceratoperidinii (Prokaryotes > Bacteria > Alphaproteobacteria > Gymnodinialimonas)
Genes are placed on KEGG's reference pathway by orthology. The organism may not use every step.

## Reactions
* 6-Dehydro-D-glucose => D-Glucose. D-Glucose + NADP+ <=> 6-Dehydro-D-glucose + NADPH + H+ (R12997, EC 1.1.1.432). Catalysed by 6-dehydroglucose reductase: KYE46_11945.
* Links (2S)-2,3-Dihydroxypropane-1-sulfonate and 2-Oxo-3-hydroxypropane-1-sulfonate. (2S)-2,3-Dihydroxypropane-1-sulfonate + NADP+ <=> 2-Oxo-3-hydroxypropane-1-sulfonate + NADPH + H+ (R13574, EC 1.1.1.-). Catalysed by (S)-2,3-Dihydroxypropane-1-sulfonate 2-dehydrogenase: KYE46_13955.
* Links 2-Oxo-3-hydroxypropane-1-sulfonate and (R)-2,3-Dihydroxypropane-1-sulfonate. 2-Oxo-3-hydroxypropane-1-sulfonate + NADH + H+ <=> (R)-2,3-Dihydroxypropane-1-sulfonate + NAD+ (R13575, EC 1.1.1.-). Catalysed by (R)-2,3-Dihydroxypropane-1-sulfonate 2-dehydrogenase: KYE46_13950.
* Links (R)-2,3-Dihydroxypropane-1-sulfonate and (2R)-3-Sulfolactate. (R)-2,3-Dihydroxypropane-1-sulfonate + 2 NAD+ + H2O <=> (2R)-3-Sulfolactate + 2 NADH + 2 H+ (R09545, EC 1.1.1.308). Catalysed by sulfopropanediol 3-dehydrogenase: hisD (KYE46_06510), hisD (KYE46_13960).
* (2R)-3-Sulfolactate <=> 3-Sulfopyruvate. (2R)-3-Sulfolactate + NAD+ <=> 3-Sulfopyruvate + NADH + H+ (R07136, EC 1.1.1.37). Catalysed by malate dehydrogenase: mdh (KYE46_04245).
* Links (2R)-3-Sulfolactate and 3-Sulfopyruvate. (2R)-3-Sulfolactate + NADP+ <=> 3-Sulfopyruvate + NADPH + H+ (R07137, EC 1.1.1.338). Catalysed by (2R)-3-sulfolactate dehydrogenase (NADP+): KYE46_09860.

## Other genes on the map
* KYE46_11950: LLM class flavin-dependent oxidoreductase [K26058; EC 1.14.14.181]
